# Zeatin biosynthesis - Lathyrus oleraceus (garden pea)
KEGG pathway psat00908
Organism: Lathyrus oleraceus (garden pea) (Eukaryotes > Plants > Eudicots > Pea family)
The steps and any description are KEGG's general ones. This genome's genes are matched to them by orthology.
Class: Metabolism > Metabolism of terpenoids and polyketides

Reactions
* Dimethylallyl diphosphate + tRNA => tRNA containing 6-isopentenyladenosine. Dimethylallyl diphosphate + tRNA adenine <=> Diphosphate + tRNA containing 6-isopentenyladenosine (R01122, EC 2.5.1.75). Catalysed by tRNA dimethylallyltransferase: 127106822, 127086254.
* UDP-glucose + cis-Zeatin => O-beta-D-Glucopyranosyl-cis-zeatin + UDP. UDP-glucose + cis-Zeatin <=> UDP + O-beta-D-Glucopyranosyl-cis-zeatin (R07260, EC 2.4.1.215). Catalysed by cis-zeatin O-glucosyltransferase: 127105136.
* Dimethylallyl diphosphate + AMP => N6-(delta2-Isopentenyl)-adenosine 5'-monophosphate. Dimethylallyl diphosphate + AMP <=> Diphosphate + N6-(delta2-Isopentenyl)-adenosine 5'-monophosphate (R04038, EC 2.5.1.27). Catalysed by adenylate dimethylallyltransferase (cytokinin synthase): 127097450, 127097668, 127078601, 127127421, 127131078, 127135171.
* N6-(delta2-Isopentenyl)-adenosine 5'-monophosphate => trans-Zeatin riboside monophosphate. N6-(delta2-Isopentenyl)-adenosine 5'-monophosphate + [Reduced NADPH---hemoprotein reductase] + Oxygen <=> trans-Zeatin riboside monophosphate + [Oxidized NADPH---hemoprotein reductase] + H2O (R08055). Catalysed by cytokinin trans-hydroxylase: 127123250, 127123259, 127128742.
* Dihydrozeatin + UDP-glucose => UDP + Dihydrozeatin-O-glucoside. Dihydrozeatin + UDP-glucose <=> Dihydrozeatin-O-glucoside + UDP (R08076, EC 2.4.1.-). Catalysed by UDP-glucosyltransferase 73C: 127095458, 127122668, 127125745, 127125748, 127125750, 127125751, 127125752, 127125754, 127125755, 127078433, 127130019, 127130023, 127132112.
* N6-(Delta2-Isopentenyl)-adenine => 3-Methyl-2-butenal + Adenine. N6-(Delta2-Isopentenyl)-adenine + H2O + Acceptor <=> Adenine + 3-Methyl-2-butenal + Reduced acceptor (R05708, EC 1.5.99.12). Catalysed by cytokinin dehydrogenase: 127115753, 127091608, 127126366, 127079432, 127082854, 127105500, 127135127, 127135129, 127135851, 127136512.
* Dimethylallyl diphosphate + ATP => Isopentenyladenosine-5'-triphosphate. Dimethylallyl diphosphate + ATP <=> Isopentenyladenosine-5'-triphosphate + Diphosphate (R08051, EC 2.5.1.112). Catalysed by adenylate dimethylallyltransferase (cytokinin synthase): 127097450, 127097668, 127078601, 127127421, 127131078, 127135171.
* Isopentenyladenosine-5'-triphosphate => trans-Zeatin riboside triphosphate. Isopentenyladenosine-5'-triphosphate + [Reduced NADPH---hemoprotein reductase] + Oxygen <=> trans-Zeatin riboside triphosphate + [Oxidized NADPH---hemoprotein reductase] + H2O (R08053). Catalysed by cytokinin trans-hydroxylase: 127123250, 127123259, 127128742.
* Isopentenyladenosine-5'-diphosphate => trans-Zeatin riboside diphosphate. Isopentenyladenosine-5'-diphosphate + [Reduced NADPH---hemoprotein reductase] + Oxygen <=> trans-Zeatin riboside diphosphate + [Oxidized NADPH---hemoprotein reductase] + H2O (R08054). Catalysed by cytokinin trans-hydroxylase: 127123250, 127123259, 127128742.
* Dimethylallyl diphosphate + ADP => Isopentenyladenosine-5'-diphosphate. Dimethylallyl diphosphate + ADP <=> Isopentenyladenosine-5'-diphosphate + Diphosphate (R08052, EC 2.5.1.112). Catalysed by adenylate dimethylallyltransferase (cytokinin synthase): 127097450, 127097668, 127078601, 127127421, 127131078, 127135171.
